Organism: Vicia faba var. faba

Inferred computationally, by protein orthology, from the curated rice pathway; names of forms and residue numbers follow that pathway's proteins.

Steps (the source gives no order; links and order are inferred where one step's product is used by another):

(1) SnRK2 + ATP => phospho-SnRK2 + ADP
ATP + Homologues of SnRK2-like => ADP + Homologues of phospho-SnRK2 like
Location: cytosol
Enzyme or catalyst: Homologues of SnRK2-like, protein kinase activity
Where:
  Homologues of SnRK2-like = any of Vfaba.Hedin2.R1.4g122720, Vfaba.Hedin2.R1.3g212480, Vfaba.Hedin2.R1.1g365600, Vfaba.Hedin2.R1.3g180400, Vfaba.Hedin2.R1.6g120040
  Homologues of phospho-SnRK2 like = any of phospho-Vfaba.Hedin2.R1.4g122720, phospho-Vfaba.Hedin2.R1.3g212480, phospho-Vfaba.Hedin2.R1.1g365600, phospho-Vfaba.Hedin2.R1.3g180400, phospho-Vfaba.Hedin2.R1.6g120040
  phospho-Vfaba.Hedin2.R1.4g122720: with phosphorylated residue
  phospho-Vfaba.Hedin2.R1.3g212480: with phosphorylated residue
  phospho-Vfaba.Hedin2.R1.1g365600: with phosphorylated residue
  phospho-Vfaba.Hedin2.R1.3g180400: with phosphorylated residue
  phospho-Vfaba.Hedin2.R1.6g120040: with phosphorylated residue
Followed by: step 3

(2) CPK6-like + 6 Ca++ -> activated CPK6-like
4 Ca2+ + Vfaba.Hedin2.R1.1g288200 => Activated CPK6 like
Location: cytosol
Inhibited by: PP2C
Where:
  Activated CPK6 like = complex of 4 Ca2+, Vfaba.Hedin2.R1.1g288200
  PP2C = any of Homologues of PP2C-30, Homologues of PP2C-like
  Homologues of PP2C-30 = any of Vfaba.Hedin2.R1.2g073840, Vfaba.Hedin2.R1.1g242440
  Homologues of PP2C-like = any of Vfaba.Hedin2.R1.3g210320, Vfaba.Hedin2.R1.2g174360, Vfaba.Hedin2.R1.1g410440, Vfaba.Hedin2.R1.4g209520
Followed by: step 3

(3) SLAC1-like + ATP => phospho-SLAC1-like + ATP
ATP [cytosol] + Vfaba.Hedin2.R1.4g143800 [plasma membrane] => ADP [cytosol] + phospho-Vfaba.Hedin2.R1.4g143800 [plasma membrane]
Enzyme or catalyst: Homologues of phospho-SnRK2 like [cytosol], protein kinase activity
Positive regulators: Activated CPK6 like [cytosol]
Where:
  phospho-Vfaba.Hedin2.R1.4g143800: with phosphorylated residue

(4) PP2C and SAPK8 form an PP2C:SAPK8 complex
PP2C + Homologues of SnRK2-like => PP2C:SnRK2 heterodimer
Location: cytosol
Where:
  PP2C:SnRK2 heterodimer = complex of PP2C, Homologues of SnRK2-like

(5) KAT1-like + ATP -> phospho-KAT1-like + ADP
Homologues of KAT1 like [plasma membrane] + ATP [cytosol] => ADP [cytosol] + Homologues of phospho KAT1 like [plasma membrane]
Where:
  Homologues of KAT1 like = any of Vfaba.Hedin2.R1.4g019440, Vfaba.Hedin2.R1.1g460160
  Homologues of phospho KAT1 like = any of phospho-Vfaba.Hedin2.R1.4g019440, phospho-Vfaba.Hedin2.R1.1g460160
  phospho-Vfaba.Hedin2.R1.4g019440: with phosphorylated residue
  phospho-Vfaba.Hedin2.R1.1g460160: with phosphorylated residue

Members (15): Vfaba.Hedin2.R1.1g242440, Vfaba.Hedin2.R1.1g288200, Vfaba.Hedin2.R1.1g365600, Vfaba.Hedin2.R1.1g410440, Vfaba.Hedin2.R1.1g460160, Vfaba.Hedin2.R1.2g073840, Vfaba.Hedin2.R1.2g174360, Vfaba.Hedin2.R1.3g180400, Vfaba.Hedin2.R1.3g210320, Vfaba.Hedin2.R1.3g212480, Vfaba.Hedin2.R1.4g019440, Vfaba.Hedin2.R1.4g122720, Vfaba.Hedin2.R1.4g143800, Vfaba.Hedin2.R1.4g209520, Vfaba.Hedin2.R1.6g120040

Pathway: Abscisic acid (ABA) mediated signaling
Plant Reactome R-VFA-3899351; GO: abscisic acid-activated signaling pathway (GO:0009738)

Part of: ABA biosynthesis and mediated signaling; Response to Drought; HSFA7/ HSFA6B-regulatory network-induced by drought and ABA.; Response to salinity